# alpha-Linolenic acid metabolism - Sinocyclocheilus grahami (golden-line barbel)
KEGG pathway sgh00592
Organism: Sinocyclocheilus grahami (golden-line barbel) (Eukaryotes > Animals > Fishes > Cypriniformes)
The steps and any description are KEGG's general ones. This genome's genes are matched to them by orthology.
Class: Metabolism > Lipid metabolism

Reactions:
  OPC8-CoA => trans-2-Enoyl-OPC8-CoA. OPC8-CoA + FAD <=> trans-2-Enoyl-OPC8-CoA + FADH2 (R07888, EC 1.3.3.6). Catalysed by acyl-CoA oxidase: acox1 (107561335), acox3 (107597901).
  3-Oxo-OPC8-CoA => OPC6-CoA. OPC6-CoA + Acetyl-CoA <=> CoA + 3-Oxo-OPC8-CoA (R07891, EC 2.3.1.16). Catalysed by acetyl-CoA acyltransferase 1: 107576177, acaa1 (107591283).
  OPC6-CoA => trans-2-Enoyl-OPC6-CoA. OPC6-CoA + FAD <=> trans-2-Enoyl-OPC6-CoA + FADH2 (R07892, EC 1.3.3.6). Catalysed by acyl-CoA oxidase: acox1, acox3.
  3-Oxo-OPC6-CoA => OPC4-CoA. OPC4-CoA + Acetyl-CoA <=> CoA + 3-Oxo-OPC6-CoA (R07895, EC 2.3.1.16). Catalysed by acetyl-CoA acyltransferase 1: 107576177, acaa1.
  OPC4-CoA => trans-2-Enoyl-OPC4-CoA. OPC4-CoA + FAD <=> trans-2-Enoyl-OPC4-CoA + FADH2 (R07896, EC 1.3.3.6). Catalysed by acyl-CoA oxidase: acox1, acox3.
  3-Oxo-OPC4-CoA => (+)-7-Isojasmonic acid CoA. (+)-7-Isojasmonic acid CoA + Acetyl-CoA <=> CoA + 3-Oxo-OPC4-CoA (R07899, EC 2.3.1.16). Catalysed by acetyl-CoA acyltransferase 1: 107576177, acaa1.
  (9Z,12Z,15Z)-Octadecatrienoic acid => Stearidonic acid. (9Z,12Z,15Z)-Octadecatrienoic acid + Reduced acceptor + Oxygen <=> Stearidonic acid + Acceptor + 2 H2O (R07861, EC 1.14.19.-). Catalysed by acyl-CoA 6-desaturase (Delta-6 desaturase): 107551431, fads2 (107561173).
  Phosphatidylcholine => (9Z,12Z,15Z)-Octadecatrienoic acid. Phosphatidylcholine + H2O <=> 1-Acyl-sn-glycero-3-phosphocholine + (9Z,12Z,15Z)-Octadecatrienoic acid (R07859, EC 3.1.1.4). Catalysed by secretory phospholipase A2: 107550943, 107550944, 107551354, 107554411, 107554412, 107557937, pla2g12a (107564125), pla2g12b (107564523), 107564700, 107568924, 107582608, 107588994, 107592754; phospholipase B1, membrane-associated: 107583542, 107583717; cytosolic phospholipase A2: 107553138, 107553151, 107553182, 107563421, 107563437, 107563438, 107583642, 107583702, 107589895, 107591457, 107591493, 107594671, pla2g4ab (107599091), pla2g4c (107599554); calcium-independent phospholipase A2: 107559554, 107602675; HRAS-like suppressor 3: 107550865, 107550891, 107577580, 107601479, 107601481.
  Phosphatidylcholine => (9Z,12Z,15Z)-Octadecatrienoic acid. Phosphatidylcholine + H2O <=> 2-Acyl-sn-glycero-3-phosphocholine + (9Z,12Z,15Z)-Octadecatrienoic acid (R07860, EC 3.1.1.32). Catalysed by HRAS-like suppressor 3: 107550865, 107550891, 107577580, 107601479, 107601481.
